Bile acid biosynthesis in Callorhinus ursinus

Class: Lipid metabolism. Proteins placed by automatic annotation (unreviewed entries).

Member: cholesterol 7alpha-monooxygenase (EC 1.14.14.23). Genes: CYP7A1 (A0A3Q7NZU4)
  cholesterol + reduced [NADPH--hemoprotein reductase] + O2 = 7alpha-hydroxycholesterol + oxidized [NADPH--hemoprotein reductase] + H2O + H(+) [RHEA:21812]
